Magea5
Organism: Mus musculus (translated from human by orthology)
Evidence: text mining, prediction, high-throughput screens or automatic expansion of pathway diagrams; not curated as such by hand
Identifier: O89009

Text-mined or predicted regulation:
1. Transcription factors without a cited paper, each regulates transcription of Magea5: E2f1, Fos, Foxa1, Gata3, Stat1, Znf263 [PAZAR, DoRothEA confidence D]; Egr1 [HOCOMOCO, PAZAR, DoRothEA confidence C]